A KEGG organism pathway
Organism: Methanohalobium evestigatum (Prokaryotes > Archaea > Methanobacteriota > Methanohalobium)
Derived from the reference map by orthology, which does not show that the pathway is active here.

[Reaction sequence 1 (genes listed for only part of it)]
Step 1: L-Aspartate => 4-Phospho-L-aspartate. ATP + L-Aspartate <=> ADP + 4-Phospho-L-aspartate (R00480, EC 2.7.2.4). Catalysed by aspartate kinase: Metev_2027.
Step 2: 4-Phospho-L-aspartate => L-Aspartate 4-semialdehyde. L-Aspartate 4-semialdehyde + Orthophosphate + NADP+ <=> 4-Phospho-L-aspartate + NADPH + H+ (R02291, EC 1.2.1.11). Catalysed by aspartate-semialdehyde dehydrogenase: Metev_2211.
Step 3: L-Aspartate 4-semialdehyde <=> L-Homoserine. L-Homoserine + NAD+ <=> L-Aspartate 4-semialdehyde + NADH + H+ (R01773, EC 1.1.1.3). Catalysed by homoserine dehydrogenase: Metev_0891. Alternatively: L-Homoserine + NADP+ <=> L-Aspartate 4-semialdehyde + NADPH + H+ (R01775, EC 1.1.1.3). Catalysed by homoserine dehydrogenase: Metev_0891.
Step 4: L-Homoserine => O-Phospho-L-homoserine. Reaction R01771. No gene is listed for this step.
Step 5: O-Phospho-L-homoserine => L-Threonine. O-Phospho-L-homoserine + H2O <=> L-Threonine + Orthophosphate (R01466, EC 4.2.3.1). Catalysed by threonine synthase: Metev_1932.

[Reaction sequence 2 (genes listed for only part of it)]
Step 1: 3-Phospho-D-glycerate <=> 3-Phosphonooxypyruvate. 3-Phospho-D-glycerate + NAD+ <=> 3-Phosphonooxypyruvate + NADH + H+ (R01513, EC 1.1.1.95). Catalysed by D-3-phosphoglycerate dehydrogenase / 2-oxoglutarate reductase: Metev_0311.
Step 2: 3-Phosphonooxypyruvate <=> O-Phospho-L-serine. Reaction R04173. No gene is listed for this step.
Step 3: O-Phospho-L-serine => L-Serine. O-Phospho-L-serine + H2O <=> L-Serine + Orthophosphate (R00582, EC 3.1.3.3). Catalysed by phosphoserine phosphatase: Metev_1728.

[Further reactions]
* Glycine <=> L-Serine. 5,10-Methylenetetrahydrofolate + Glycine + H2O <=> Tetrahydrofolate + L-Serine (R00945, EC 2.1.2.1). Catalysed by glycine hydroxymethyltransferase: Metev_0066.
* Sarcosine => Betaine. 2 S-Adenosyl-L-methionine + Sarcosine <=> 2 S-Adenosyl-L-homocysteine + Betaine (R10061, EC 2.1.1.157). Catalysed by sarcosine/dimethylglycine N-methyltransferase: Metev_0931.
* Glycine => N,N-Dimethylglycine. 2 S-Adenosyl-L-methionine + Glycine <=> 2 S-Adenosyl-L-homocysteine + N,N-Dimethylglycine (R10060, EC 2.1.1.156). Catalysed by glycine/sarcosine N-methyltransferase: Metev_0932, Metev_0393.
* L-Serine => L-Tryptophan. L-Serine + Indoleglycerol phosphate <=> L-Tryptophan + D-Glyceraldehyde 3-phosphate + H2O (R02722, EC 4.2.1.20). Catalysed by tryptophan synthase alpha chain: Metev_0730; tryptophan synthase beta chain: Metev_0729; tryptophan synthase beta chain: Metev_0181.
* 2-Phospho-D-glycerate <=> 3-Phospho-D-glycerate (R01518, EC 5.4.2.12). Catalysed by 2,3-bisphosphoglycerate-independent phosphoglycerate mutase: Metev_1825; 2,3-bisphosphoglycerate-independent phosphoglycerate mutase: Metev_2029.

The pathway described above: Glycine, serine and threonine metabolism - Methanohalobium evestigatum
KEGG pathway mev00260
Class: Metabolism > Amino acid metabolism
